EMBL GEMs Mesotoga prima MesG1 Ag 4 2: Pentose phosphate pathway
Organism: Mesotoga prima MesG1 Ag 4 2
7 reactions and 8 genes.
The model file names no subsystems; reactions are grouped by the subsystem or pathway that their identifiers have in BiGG, VMH, KEGG or MetaCyc, so a group may be only a fragment of its pathway.

- 2-Dehydro-3-deoxy-D-gluconate 6-phosphate → Glyceraldehyde 3-phosphate + Pyruvate in the cytosol. 2-dehydro-3-deoxy-phosphogluconate aldolase (EC 4.1.2.55), encoded by WP_014731269.1.
- Glyceraldehyde 3-phosphate + Sedoheptulose 7-phosphate ⇌ D-Erythrose 4-phosphate + D-Fructose 6-phosphate in the cytosol. Transaldolase (EC 2.2.1.2), encoded by WP_014730482.1 or WP_014731871.1.
- Sedoheptulose 1,7-bisphosphate ⇌ Dihydroxyacetone phosphate + D-Erythrose 4-phosphate in the cytosol. Sedoheptulose 1,7-bisphosphate D-glyceraldehyde-3-phosphate-lyase (EC 4.1.2.13), encoded by WP_014730061.1 or WP_014730270.1.
- D-Erythrose 4-phosphate + D-Xylulose 5-phosphate ⇌ D-Fructose 6-phosphate + Glyceraldehyde 3-phosphate in the cytosol. Transketolase (EC 2.2.1.1), encoded by WP_014730983.1.
- Alpha-D-Ribose 5-phosphate + D-Xylulose 5-phosphate ⇌ Glyceraldehyde 3-phosphate + Sedoheptulose 7-phosphate in the cytosol. Transketolase (EC 2.2.1.1), encoded by WP_014730983.1.
- Alpha-D-Ribose 5-phosphate ⇌ D-Ribulose 5-phosphate in the cytosol. Ribose-5-phosphate isomerase (EC 5.3.1.6), encoded by WP_006492162.1.
- D-Ribulose 5-phosphate ⇌ D-Xylulose 5-phosphate in the cytosol. Ribulose 5-phosphate 3-epimerase (EC 5.1.3.1), encoded by WP_014730434.1.

Genes: WP_014731269.1, WP_014730061.1, WP_014730270.1, WP_014730434.1, WP_006492162.1, WP_014730482.1, WP_014731871.1, WP_014730983.1